Organism: Streptococcus mutans GS-5, genome GCF_000271865.1 (Bacilli); 4 of 10 orthologous groups of one pathway present.

- AcoB, Pyruvate/2-oxoglutarate/acetoin dehydrogenase complex, dehydrogenase (E1) component, beta subunit (COG0022; EC 1.2.4.1): SMUGS5_RS00620 (WP_002302733.1, 331 aa), SMUGS5_RS06375 (WP_002267205.1, 343 aa)
  N(6)-[(R)-lipoyl]-L-lysyl-[protein] + pyruvate + H(+) = N(6)-[(R)-S(8)-acetyldihydrolipoyl]-L-lysyl-[protein] + CO2
- AceF, Pyruvate/2-oxoglutarate dehydrogenase complex, dihydrolipoamide acyltransferase (E2) component (COG0508; EC 2.3.1.12): SMUGS5_RS00625 (WP_014834787.1, 455 aa), SMUGS5_RS00630 (WP_014834788.1, 581 aa), SMUGS5_RS06370 (WP_002279611.1, 417 aa)
  N(6)-[(R)-dihydrolipoyl]-L-lysyl-[protein] + acetyl-CoA = N(6)-[(R)-S(8)-acetyldihydrolipoyl]-L-lysyl-[protein] + CoA
- AcoA, TPP-dependent pyruvate or acetoin dehydrogenase subunit alpha (COG1071; EC 1.2.4.1): SMUGS5_RS00615 (WP_011074480.1, 331 aa), SMUGS5_RS06380 (WP_002263117.1, 357 aa)
  N(6)-[(R)-lipoyl]-L-lysyl-[protein] + pyruvate + H(+) = N(6)-[(R)-S(8)-acetyldihydrolipoyl]-L-lysyl-[protein] + CO2
- PflD, Pyruvate-formate lyase (COG1882; EC 2.3.1.54): SMUGS5_RS01825 (WP_002267773.1, 775 aa), SMUGS5_RS02225 (WP_002271273.1, 818 aa)
  formate + acetyl-CoA = pyruvate + CoA
Not found in this genome: PorA (COG0674), PorB (COG1013), PorG (COG1014), PorD (COG1144), AceE (COG2609), PDC1 (COG3961)

Pathway or system: Pyruvate oxidation.
